Organism: Pseudomonas kairouanensis. Proteins placed by automatic annotation (unreviewed entries).

Member: phosphatidylglycerol--prolipoprotein diacylglyceryl transferase (EC 2.5.1.145). Genes: lgt (DYL59_27165, A0A4Z0ADZ9)
  L-cysteinyl-[prolipoprotein] + a 1,2-diacyl-sn-glycero-3-phospho-(1'-sn-glycerol) = an S-1,2-diacyl-sn-glyceryl-L-cysteinyl-[prolipoprotein] + sn-glycerol 1-phosphate + H(+) [RHEA:56712]

Pathway: lipoprotein biosynthesis (diacylglyceryl transfer) (protein modification) in Pseudomonas kairouanensis.
